Fatty acid beta-oxidation in Aspergillus bombycis

Class: Lipid metabolism. Proteins placed by automatic annotation (unreviewed entries).

Member: enoyl-CoA hydratase 2 (EC 4.2.1.119); (3R)-hydroxyacyl-CoA dehydrogenase (EC 1.1.1.n12). Genes: ABOM_007802 (A0A1F7ZYA9)
  a (3R)-3-hydroxyacyl-CoA = a (2E)-enoyl-CoA + H2O [RHEA:26526]
  a (3R)-3-hydroxyacyl-CoA + NAD(+) = a 3-oxoacyl-CoA + NADH + H(+) [RHEA:32711]
Other members. Genes: ABOM_011621 (A0A1F7ZJZ3), ABOM_009969 (A0A1F7ZQG7), ABOM_001460 (A0A1F8AE35)
